(R)-pantothenate biosynthesis in Chryseobacterium glaciei

Class: Cofactor biosynthesis. Proteins placed by automatic annotation (unreviewed entries).

Sub-pathway: (R)-pantoate from 3-methyl-2-oxobutanoate
Step 1 of 2: 3-methyl-2-oxobutanoate hydroxymethyltransferase (EC 2.1.2.11). Genes: panB (A0O34_10555, A0A172XVG6)
  (6R)-5,10-methylene-5,6,7,8-tetrahydrofolate + 3-methyl-2-oxobutanoate + H2O = 2-dehydropantoate + (6S)-5,6,7,8-tetrahydrofolate [RHEA:11824]
Step 2 of 2: 2-dehydropantoate 2-reductase (EC 1.1.1.169). Genes: A0O34_18345 (A0A172XZV4)
  (R)-pantoate + NADP(+) = 2-dehydropantoate + NADPH + H(+) [RHEA:16233]

Sub-pathway: beta-alanine from L-aspartate
Step 1 of 1: aspartate 1-decarboxylase (EC 4.1.1.11). Genes: panD (A0O34_13590, A0A172XXD8)
  L-aspartate + H(+) = beta-alanine + CO2 [RHEA:19497]

Sub-pathway: (R)-pantothenate from (R)-pantoate and beta-alanine
Step 1 of 1: pantoate--beta-alanine ligase (AMP-forming) (EC 6.3.2.1). Genes: panC (A0O34_04310, A0A172XS80)
  (R)-pantoate + beta-alanine + ATP = (R)-pantothenate + AMP + diphosphate + H(+) [RHEA:10912]
